Phenylalanine, tyrosine and tryptophan biosynthesis - Paramagnetospirillum magneticum
KEGG pathway mag00400
Organism: Paramagnetospirillum magneticum (Prokaryotes > Bacteria > Alphaproteobacteria > Paramagnetospirillum)
The steps and any description are KEGG's general ones. This genome's genes are matched to them by orthology.
Class: Metabolism > Amino acid metabolism

## Shikimate pathway, phosphoenolpyruvate + erythrose-4P => chorismate (module M00022, complete in this genome)
Step 1: Phosphoenolpyruvate + D-Erythrose 4-phosphate => 2-Dehydro-3-deoxy-D-arabino-heptonate 7-phosphate. Phosphoenolpyruvate + D-Erythrose 4-phosphate + H2O <=> 2-Dehydro-3-deoxy-D-arabino-heptonate 7-phosphate + Orthophosphate (R01826, EC 2.5.1.54). Catalysed by 3-deoxy-7-phosphoheptulonate synthase: amb1219.
Step 2: 2-Dehydro-3-deoxy-D-arabino-heptonate 7-phosphate => 3-Dehydroquinate. 2-Dehydro-3-deoxy-D-arabino-heptonate 7-phosphate <=> 3-Dehydroquinate + Orthophosphate (R03083, EC 4.2.3.4). Catalysed by 3-dehydroquinate synthase: amb0135, amb3925.
Step 3: 3-Dehydroquinate <=> 3-Dehydroshikimate. 3-Dehydroquinate <=> 3-Dehydroshikimate + H2O (R03084, EC 4.2.1.10). Catalysed by 3-dehydroquinate dehydratase II: amb2706.
Step 4: 3-Dehydroshikimate <=> Shikimate. Shikimate + NADP+ <=> 3-Dehydroshikimate + NADPH + H+ (R02413, EC 1.1.1.25). Catalysed by shikimate dehydrogenase: amb4547.
Step 5: Shikimate => Shikimate 3-phosphate. ATP + Shikimate <=> ADP + Shikimate 3-phosphate (R02412, EC 2.7.1.71). Catalysed by shikimate kinase: amb3926.
Step 6: Shikimate 3-phosphate <=> 5-O-(1-Carboxyvinyl)-3-phosphoshikimate. Phosphoenolpyruvate + Shikimate 3-phosphate <=> Orthophosphate + 5-O-(1-Carboxyvinyl)-3-phosphoshikimate (R03460, EC 2.5.1.19). Catalysed by 3-phosphoshikimate 1-carboxyvinyltransferase: amb4263.
Step 7: 5-O-(1-Carboxyvinyl)-3-phosphoshikimate => Chorismate. 5-O-(1-Carboxyvinyl)-3-phosphoshikimate <=> Chorismate + Orthophosphate (R01714, EC 4.2.3.5). Catalysed by chorismate synthase: amb1590.

## Tryptophan biosynthesis, chorismate => tryptophan (module M00023, complete in this genome)
Step 1: Chorismate => Anthranilate. Chorismate + Ammonia <=> Anthranilate + Pyruvate + H2O (R00985, EC 4.1.3.27). Catalysed by anthranilate synthase component I: amb1813; anthranilate synthase component II: amb2861. Alternatively: Chorismate + L-Glutamine <=> Anthranilate + Pyruvate + L-Glutamate (R00986, EC 4.1.3.27). Catalysed by anthranilate synthase component I: amb1813; anthranilate synthase component II: amb2861.
Step 2: Anthranilate <=> N-(5-Phospho-D-ribosyl)anthranilate. N-(5-Phospho-D-ribosyl)anthranilate + Diphosphate <=> Anthranilate + 5-Phospho-alpha-D-ribose 1-diphosphate (R01073, EC 2.4.2.18). Catalysed by anthranilate phosphoribosyltransferase: amb2862.
Step 3: N-(5-Phospho-D-ribosyl)anthranilate <=> 1-(2-Carboxyphenylamino)-1-deoxy-D-ribulose 5-phosphate (R03509, EC 5.3.1.24). Catalysed by phosphoribosylanthranilate isomerase: amb4001.
Step 4: 1-(2-Carboxyphenylamino)-1-deoxy-D-ribulose 5-phosphate <=> Indoleglycerol phosphate. 1-(2-Carboxyphenylamino)-1-deoxy-D-ribulose 5-phosphate <=> Indoleglycerol phosphate + CO2 + H2O (R03508, EC 4.1.1.48). Catalysed by indole-3-glycerol phosphate synthase: amb2863.
Step 5: Indoleglycerol phosphate <=> L-Tryptophan. L-Serine + Indoleglycerol phosphate <=> L-Tryptophan + D-Glyceraldehyde 3-phosphate + H2O (R02722, EC 4.2.1.20). Catalysed by tryptophan synthase alpha chain: amb4011; tryptophan synthase beta chain: amb4010; tryptophan synthase beta chain: amb1787.

## Tyrosine biosynthesis, chorismate => arogenate => tyrosine (module M00040, partly present)
Step 1: Chorismate <=> Prephenate (R01715, EC 5.4.99.5). Catalysed by chorismate mutase / prephenate dehydratase: amb3973.
Step 2: Prephenate => L-Arogenate. Reaction R01731. No gene is listed for this step.
Step 3: L-Arogenate => L-Tyrosine. L-Arogenate + NAD+ <=> L-Tyrosine + CO2 + NADH + H+ (R00732, EC 1.3.1.43). Catalysed by cyclohexadieny/prephenate dehydrogenase: amb3975.

## Further reactions
- Prephenate => Phenylpyruvate. Prephenate <=> Phenylpyruvate + H2O + CO2 (R01373, EC 4.2.1.51). Catalysed by prephenate dehydratase: amb4167; chorismate mutase / prephenate dehydratase: amb3973.
- Phenylpyruvate <=> L-Phenylalanine. L-Phenylalanine + 2-Oxoglutarate <=> Phenylpyruvate + L-Glutamate (R00694, EC 2.6.1.1, 2.6.1.9). Catalysed by aspartate aminotransferase: amb0555; histidinol-phosphate aminotransferase: amb0130, amb3974.
- Prephenate <=> 3-(4-Hydroxyphenyl)pyruvate. Prephenate + NAD+ <=> 3-(4-Hydroxyphenyl)pyruvate + CO2 + NADH + H+ (R01728, EC 1.3.1.12). Catalysed by cyclohexadieny/prephenate dehydrogenase: amb3975.
- 3-(4-Hydroxyphenyl)pyruvate <=> L-Tyrosine. L-Tyrosine + 2-Oxoglutarate <=> 3-(4-Hydroxyphenyl)pyruvate + L-Glutamate (R00734, EC 2.6.1.1, 2.6.1.9). Catalysed by aspartate aminotransferase: amb0555; histidinol-phosphate aminotransferase: amb0130, amb3974.
- L-Arogenate => L-Phenylalanine. L-Arogenate <=> L-Phenylalanine + H2O + CO2 (R00691, EC 4.2.1.51). Catalysed by prephenate dehydratase: amb4167; chorismate mutase / prephenate dehydratase: amb3973.
- Indoleglycerol phosphate <=> Indole. Indoleglycerol phosphate <=> Indole + D-Glyceraldehyde 3-phosphate (R02340, EC 4.2.1.20). Catalysed by tryptophan synthase alpha chain: amb4011; tryptophan synthase beta chain: amb4010; tryptophan synthase beta chain: amb1787.
- Indole => L-Tryptophan. L-Serine + Indole <=> L-Tryptophan + H2O (R00674, EC 4.2.1.20). Catalysed by tryptophan synthase alpha chain: amb4011; tryptophan synthase beta chain: amb4010; tryptophan synthase beta chain: amb1787.

## Modules complete in this genome
- Shikimate pathway, phosphoenolpyruvate + erythrose-4P => chorismate (M00022)
- Tryptophan biosynthesis, chorismate => tryptophan (M00023)
